3-deoxy-D-manno-octulosonate biosynthesis in Ancylobacter aquaticus

Class: Carbohydrate biosynthesis. Proteins placed by automatic annotation (unreviewed entries).

Sub-pathway: 3-deoxy-D-manno-octulosonate from D-ribulose 5-phosphate
Step 2 of 3: 3-deoxy-8-phosphooctulonate synthase (EC 2.5.1.55). Genes: kdsA (EV667_2514, A0A4R1I714)
  D-arabinose 5-phosphate + phosphoenolpyruvate + H2O = 3-deoxy-alpha-D-manno-2-octulosonate-8-phosphate + phosphate [RHEA:14053]
